Purine nucleoside salvage in Kribbella steppae

Class: Purine metabolism. Proteins placed by automatic annotation (unreviewed entries).

Member: purine-nucleoside phosphorylase (EC 2.4.2.1). Genes: EV652_11297 (A0A4R2H411)
  a purine D-ribonucleoside + phosphate = a purine nucleobase + alpha-D-ribose 1-phosphate [RHEA:19805]
